One subsystem of Path2Models BMID000000141130, a genome-scale metabolic model of Leuconostoc sp. (strain C2): 3 reactions and 10 genes.
The model assigns no subsystems; reactions are grouped by the KEGG pathway of their KEGG reaction, so a group may be only a fragment of its pathway. Arrows are two-way because the pipeline did not curate directions.

1. D-alanine:D-alanine ligase (ADP-forming), EC 6.3.2.4
   H(+) + D-alanyl-D-alanine + ADP + phosphate <-> 2 D-alanine zwitterion + ATP  (intracellular)
   Genes: LGMK_07690 or MetaCyc_GHM6_1595_MONOMER

2. alanine racemase, EC 5.1.1.1
   D-alanine zwitterion <-> L-alanine zwitterion  (intracellular)
   Genes: LGMK_07615 or LGMK_08205 or MetaCyc_GHM6_1571_MONOMER or MetaCyc_GHM6_1702_MONOMER

3. D-Alanine:poly(ribitol phosphate) ligase (AMP-forming), EC 6.1.1.13
   H(+) + diphosphate(3-) + AMP + O-D-alanyl-poly(ribitol phosphate) <-> D-alanine zwitterion + poly(ribitol phosphate) + ATP  (intracellular)
   Genes: LGMK_03715 or LGMK_03725 or MetaCyc_GHM6_745_MONOMER or MetaCyc_GHM6_747_MONOMER

Subsystem: D-Alanine metabolism